Organism: Solanum lycopersicum
Source: MapMan bin assignment (PLAZA 5.0)

Genes assigned to this bin (1):
- Solyc03g114040.3

MapMan bin: Cell cycle organisation > mitosis and meiosis > meiotic recombination > meiotic double strand break initiation > accessory protein (PRD1/MEI1)
Identifier: 13.3.5.2.2
Parent bin: Cell cycle organisation > mitosis and meiosis > meiotic recombination > meiotic double strand break initiation
